Clusters of the STRING functional association network
Organism: Bacillus acidicola
Each line gives the genes, then the name.

GCA_001636425_00484; GCA_001636425_00485; GCA_001636425_00765; GCA_001636425_00766; GCA_001636425_02300; GCA_001636425_02409; GCA_001636425_02410; GCA_001636425_02578; GCA_001636425_02579; GCA_001636425_02890; GCA_001636425_02928; GCA_001636425_03532; GCA_001636425_03547; GCA_001636425_03548; GCA_001636425_04102; GCA_001636425_04103; GCA_001636425_04192; GCA_001636425_04193; GCA_001636425_04301; GCA_001636425_04314; GCA_001636425_04315; GCA_001636425_04663; GCA_001636425_04664 -> Two-component regulatory system, and His Kinase A (phosphoacceptor) domain
GCA_001636425_00765; GCA_001636425_00766; GCA_001636425_02300; GCA_001636425_02578; GCA_001636425_02579; GCA_001636425_02890; GCA_001636425_03532; GCA_001636425_03547; GCA_001636425_03548; GCA_001636425_04102; GCA_001636425_04103; GCA_001636425_04192; GCA_001636425_04193; GCA_001636425_04314; GCA_001636425_04315; GCA_001636425_04663; GCA_001636425_04664 -> Two-component regulatory system, and His Kinase A (phosphoacceptor) domain
GCA_001636425_02300; GCA_001636425_03532; GCA_001636425_03547; GCA_001636425_03548; GCA_001636425_04663; GCA_001636425_04664 -> Mixed, incl. 5TMR of 5TMR-LYT, and DNA-binding transcription activator activity
GCA_001636425_00106; GCA_001636425_00157; GCA_001636425_00855; GCA_001636425_01621; GCA_001636425_04383; GCA_001636425_04699 -> 3 exoribonuclease family, domain 2, and Ribosomal protein S1-like RNA-binding domain
GCA_001636425_00765; GCA_001636425_00766; GCA_001636425_02578; GCA_001636425_02579; GCA_001636425_02890 -> Two-component regulatory system
GCA_001636425_01876; GCA_001636425_02435; GCA_001636425_03083; GCA_001636425_03738; GCA_001636425_03739; GCA_001636425_03831; GCA_001636425_03933; GCA_001636425_03976 -> His Kinase A (phosphoacceptor) domain, and Transcriptional regulatory protein, C terminal
GCA_001636425_03249; GCA_001636425_03250; GCA_001636425_03251; GCA_001636425_03252; GCA_001636425_03253 -> Mixed, incl. tRNA 3-trailer cleavage, and Regulation of single-species biofilm formation
GCA_001636425_04762; GCA_001636425_04763; GCA_001636425_04764; GCA_001636425_04765; GCA_001636425_04766 -> ABC-2 family transporter protein, and Two-component regulatory system
GCA_001636425_00723; GCA_001636425_00724; GCA_001636425_01083; GCA_001636425_01084; GCA_001636425_02543; GCA_001636425_02544; GCA_001636425_02545 -> Mixed, incl. Single cache domain 3, and Sodium:dicarboxylate symporter family
GCA_001636425_00102; GCA_001636425_01309; GCA_001636425_01310; GCA_001636425_01516; GCA_001636425_01517; GCA_001636425_02530; GCA_001636425_02531; GCA_001636425_02532; GCA_001636425_02533; GCA_001636425_02534; GCA_001636425_02665; GCA_001636425_02666; GCA_001636425_02667; GCA_001636425_02718; GCA_001636425_02773; GCA_001636425_02774; GCA_001636425_03575; GCA_001636425_03576; GCA_001636425_03993; GCA_001636425_03994; GCA_001636425_03995; GCA_001636425_04235; GCA_001636425_04236; GCA_001636425_04795; GCA_001636425_04847; GCA_001636425_04937; GCA_001636425_04938; GCA_001636425_04939; GCA_001636425_04940; GCA_001636425_04941 -> Mixed, incl. Helix_turn_helix, Lux Regulon, and Histidine kinase
GCA_001636425_00102; GCA_001636425_01516; GCA_001636425_01517; GCA_001636425_02530; GCA_001636425_02531; GCA_001636425_02532; GCA_001636425_02533; GCA_001636425_02534; GCA_001636425_02665; GCA_001636425_02666; GCA_001636425_02667; GCA_001636425_02773; GCA_001636425_02774; GCA_001636425_03575; GCA_001636425_03576; GCA_001636425_04235; GCA_001636425_04236; GCA_001636425_04795; GCA_001636425_04937; GCA_001636425_04938; GCA_001636425_04939; GCA_001636425_04940; GCA_001636425_04941 -> Histidine kinase, and Helix_turn_helix, Lux Regulon
GCA_001636425_00102; GCA_001636425_01516; GCA_001636425_01517; GCA_001636425_02530; GCA_001636425_02531; GCA_001636425_02532; GCA_001636425_02533; GCA_001636425_02534; GCA_001636425_02665; GCA_001636425_02666; GCA_001636425_02667; GCA_001636425_02773; GCA_001636425_02774; GCA_001636425_03575; GCA_001636425_03576; GCA_001636425_04235; GCA_001636425_04236; GCA_001636425_04795 -> Histidine kinase, and Helix_turn_helix, Lux Regulon
GCA_001636425_00102; GCA_001636425_01516; GCA_001636425_01517; GCA_001636425_02665; GCA_001636425_02666; GCA_001636425_02667; GCA_001636425_02773; GCA_001636425_02774; GCA_001636425_03575; GCA_001636425_03576; GCA_001636425_04235; GCA_001636425_04236; GCA_001636425_04795 -> Histidine kinase, and Helix_turn_helix, Lux Regulon
GCA_001636425_00102; GCA_001636425_02773; GCA_001636425_02774; GCA_001636425_03575; GCA_001636425_03576; GCA_001636425_04795 -> Histidine kinase, and Helix_turn_helix, Lux Regulon
GCA_001636425_02530; GCA_001636425_02531; GCA_001636425_02532; GCA_001636425_02533; GCA_001636425_02534 -> Mixed, incl. Thiosulfate transport, and Histidine kinase
GCA_001636425_04937; GCA_001636425_04938; GCA_001636425_04939; GCA_001636425_04940; GCA_001636425_04941 -> Mixed, incl. Haloacid dehalogenase-like hydrolase, and Helix-turn-helix XRE-family like proteins
GCA_001636425_02718; GCA_001636425_03993; GCA_001636425_03994; GCA_001636425_03995; GCA_001636425_04847 -> Mixed, incl. Response to pH, and Mycolic acid cyclopropane synthetase
GCA_001636425_00131; GCA_001636425_00132; GCA_001636425_00133; GCA_001636425_00135; GCA_001636425_00136; GCA_001636425_00137; GCA_001636425_00138; GCA_001636425_00139; GCA_001636425_00140; GCA_001636425_00141; GCA_001636425_00142; GCA_001636425_00143; GCA_001636425_00144; GCA_001636425_00145; GCA_001636425_00241; GCA_001636425_00243; GCA_001636425_00317; GCA_001636425_00318; GCA_001636425_00319; GCA_001636425_00320; GCA_001636425_00321; GCA_001636425_00322; GCA_001636425_00323; GCA_001636425_00325; GCA_001636425_01680; GCA_001636425_04240; GCA_001636425_04241 -> Horizontal gene transfer, and Pilus organization
GCA_001636425_00136; GCA_001636425_00137; GCA_001636425_00138; GCA_001636425_00139; GCA_001636425_00140; GCA_001636425_00141; GCA_001636425_00142; GCA_001636425_00143; GCA_001636425_00144; GCA_001636425_00145 -> Mixed, incl. Pilus organization, and Prokaryotic N-terminal methylation motif
GCA_001636425_00137; GCA_001636425_00138; GCA_001636425_00139; GCA_001636425_00140; GCA_001636425_00141 -> Mixed, incl. Type II secretion system (T2SS), protein F, and Cell surface
GCA_001636425_00241; GCA_001636425_00243; GCA_001636425_00317; GCA_001636425_00318; GCA_001636425_00319; GCA_001636425_00320; GCA_001636425_00321; GCA_001636425_00322; GCA_001636425_00323; GCA_001636425_00325; GCA_001636425_01680; GCA_001636425_04240; GCA_001636425_04241 -> Horizontal gene transfer, and Type II protein secretion system complex
GCA_001636425_00317; GCA_001636425_00318; GCA_001636425_00319; GCA_001636425_00320; GCA_001636425_00322 -> Prokaryotic N-terminal methylation motif, and Type II secretion system (T2SS), protein F
GCA_001636425_00241; GCA_001636425_00243; GCA_001636425_01680; GCA_001636425_04240; GCA_001636425_04241 -> Mixed, incl. Other glycan degradation, and Guanine phosphoribosyltransferase activity
GCA_001636425_00338; GCA_001636425_00339; GCA_001636425_00442; GCA_001636425_00443; GCA_001636425_00489; GCA_001636425_01833; GCA_001636425_03022; GCA_001636425_03023; GCA_001636425_03024; GCA_001636425_04172; GCA_001636425_04173; GCA_001636425_04471; GCA_001636425_04472 -> Mixed, incl. Transporter associated domain, and Vitamin transport
GCA_001636425_00442; GCA_001636425_00443; GCA_001636425_00489; GCA_001636425_01833; GCA_001636425_04172; GCA_001636425_04173 -> Mixed, incl. Vitamin transport, and LysR substrate binding domain
GCA_001636425_03022; GCA_001636425_03023; GCA_001636425_03024; GCA_001636425_04471; GCA_001636425_04472 -> Mixed, incl. Transporter associated domain
GCA_001636425_00259; GCA_001636425_00261; GCA_001636425_00262; GCA_001636425_00263; GCA_001636425_00264; GCA_001636425_00267; GCA_001636425_00268; GCA_001636425_00270; GCA_001636425_00273; GCA_001636425_00274; GCA_001636425_01290; GCA_001636425_01291; GCA_001636425_01292; GCA_001636425_01293; GCA_001636425_01294; GCA_001636425_01296; GCA_001636425_02806; GCA_001636425_02807; GCA_001636425_03530; GCA_001636425_04346; GCA_001636425_04347; GCA_001636425_04348 -> Mostly uncharacterized, incl. Membrane raft, and AAA domain
GCA_001636425_00259; GCA_001636425_00261; GCA_001636425_00262; GCA_001636425_00263; GCA_001636425_00264; GCA_001636425_00267; GCA_001636425_00268; GCA_001636425_00270; GCA_001636425_00273; GCA_001636425_00274; GCA_001636425_01290; GCA_001636425_02806; GCA_001636425_02807; GCA_001636425_03530; GCA_001636425_04346; GCA_001636425_04347; GCA_001636425_04348 -> Mixed, incl. Membrane raft, and AAA domain
GCA_001636425_00259; GCA_001636425_00261; GCA_001636425_00262; GCA_001636425_00263; GCA_001636425_00264; GCA_001636425_00267; GCA_001636425_00268; GCA_001636425_00270; GCA_001636425_00273; GCA_001636425_00274 -> Mixed, incl. AAA domain, and Solute:sodium symporter activity
GCA_001636425_00259; GCA_001636425_00261; GCA_001636425_00262; GCA_001636425_00263; GCA_001636425_00264 -> Mixed, incl. Solute:sodium symporter activity, and Carbon-nitrogen ligase activity, with glutamine as amido-N-donor
GCA_001636425_00267; GCA_001636425_00268; GCA_001636425_00270; GCA_001636425_00273; GCA_001636425_00274 -> Mixed, incl. AAA domain, and Metal dependent phosphohydrolases with conserved HD motif.
GCA_001636425_01290; GCA_001636425_02806; GCA_001636425_02807; GCA_001636425_03530; GCA_001636425_04346; GCA_001636425_04347; GCA_001636425_04348 -> Mixed, incl. Prohibitin homologues, and Glyoxalase-like domain
GCA_001636425_01291; GCA_001636425_01292; GCA_001636425_01293; GCA_001636425_01294; GCA_001636425_01296 -> Mixed, incl. Spore germination protein gerPA/gerPF
GCA_001636425_00893; GCA_001636425_00894; GCA_001636425_00983; GCA_001636425_00984; GCA_001636425_00985; GCA_001636425_02182; GCA_001636425_02183; GCA_001636425_02184; GCA_001636425_02185; GCA_001636425_02186; GCA_001636425_02190; GCA_001636425_02191; GCA_001636425_02192; GCA_001636425_02193; GCA_001636425_02194; GCA_001636425_02582; GCA_001636425_02627; GCA_001636425_02628; GCA_001636425_02629; GCA_001636425_02630; GCA_001636425_02631; GCA_001636425_02816; GCA_001636425_02817; GCA_001636425_02818; GCA_001636425_03127; GCA_001636425_03128; GCA_001636425_03194; GCA_001636425_03195; GCA_001636425_03196; GCA_001636425_03214; GCA_001636425_03215; GCA_001636425_03216; GCA_001636425_03217; GCA_001636425_03218; GCA_001636425_03233; GCA_001636425_03234; GCA_001636425_03235; GCA_001636425_03236; GCA_001636425_03237; GCA_001636425_03504; GCA_001636425_03505; GCA_001636425_03506; GCA_001636425_03507; GCA_001636425_03508; GCA_001636425_03821; GCA_001636425_03822; GCA_001636425_03823; GCA_001636425_03824; GCA_001636425_03825 -> Mixed, incl. Peptide transport, and Nickel cation transmembrane transporter activity
GCA_001636425_00893; GCA_001636425_00894; GCA_001636425_00983; GCA_001636425_00984; GCA_001636425_00985; GCA_001636425_02182; GCA_001636425_02183; GCA_001636425_02184; GCA_001636425_02185; GCA_001636425_02186; GCA_001636425_02190; GCA_001636425_02191; GCA_001636425_02192; GCA_001636425_02193; GCA_001636425_02194; GCA_001636425_02582; GCA_001636425_02627; GCA_001636425_02628; GCA_001636425_02629; GCA_001636425_02630; GCA_001636425_02631; GCA_001636425_02816; GCA_001636425_02817; GCA_001636425_02818; GCA_001636425_03127; GCA_001636425_03128; GCA_001636425_03194; GCA_001636425_03195; GCA_001636425_03196; GCA_001636425_03214; GCA_001636425_03215; GCA_001636425_03216; GCA_001636425_03217; GCA_001636425_03218; GCA_001636425_03233; GCA_001636425_03234; GCA_001636425_03235; GCA_001636425_03236; GCA_001636425_03237; GCA_001636425_03821; GCA_001636425_03822; GCA_001636425_03823; GCA_001636425_03824; GCA_001636425_03825 -> Mixed, incl. Peptide transport, and Nickel cation transmembrane transporter activity
GCA_001636425_02182; GCA_001636425_02183; GCA_001636425_02184; GCA_001636425_02185; GCA_001636425_02186; GCA_001636425_02190; GCA_001636425_02191; GCA_001636425_02192; GCA_001636425_02193; GCA_001636425_02194; GCA_001636425_02627; GCA_001636425_02628; GCA_001636425_02629; GCA_001636425_02630; GCA_001636425_02631; GCA_001636425_03127; GCA_001636425_03128; GCA_001636425_03214; GCA_001636425_03215; GCA_001636425_03216; GCA_001636425_03217; GCA_001636425_03218; GCA_001636425_03233; GCA_001636425_03234; GCA_001636425_03235; GCA_001636425_03236; GCA_001636425_03237; GCA_001636425_03821; GCA_001636425_03822; GCA_001636425_03823; GCA_001636425_03824; GCA_001636425_03825 -> Nickel cation transmembrane transporter activity, and Peptide transport
GCA_001636425_02627; GCA_001636425_02628; GCA_001636425_02629; GCA_001636425_02630; GCA_001636425_02631; GCA_001636425_03127; GCA_001636425_03128; GCA_001636425_03214; GCA_001636425_03215; GCA_001636425_03216; GCA_001636425_03217; GCA_001636425_03218; GCA_001636425_03233; GCA_001636425_03234; GCA_001636425_03235; GCA_001636425_03236; GCA_001636425_03237; GCA_001636425_03821; GCA_001636425_03822; GCA_001636425_03823; GCA_001636425_03824; GCA_001636425_03825 -> Nickel cation transmembrane transporter activity, and Oligopeptide/dipeptide transporter, C-terminal region
GCA_001636425_03127; GCA_001636425_03128; GCA_001636425_03214; GCA_001636425_03215; GCA_001636425_03216; GCA_001636425_03217; GCA_001636425_03218; GCA_001636425_03233; GCA_001636425_03234; GCA_001636425_03235; GCA_001636425_03236; GCA_001636425_03237; GCA_001636425_03821; GCA_001636425_03822; GCA_001636425_03823; GCA_001636425_03824; GCA_001636425_03825 -> Nickel cation transmembrane transporter activity, and Oligopeptide/dipeptide transporter, C-terminal region
